A KEGG organism pathway
Organism: Veillonella rodentium (Prokaryotes > Bacteria > other Bacillota > Veillonella)
Projected from a reference pathway through KEGG orthologs, so not all of it need apply to this organism.

Reactions:
2,4-Diamino-6-nitrotoluene <=> 2,4-Diamino-6-hydroxylaminotoluene (R08034, EC 1.12.99.6, 1.2.7.4). Catalysed by anaerobic carbon-monoxide dehydrogenase catalytic subunit: cooS2 (44547418_00230); hydrogenase large subunit: hyaB (44547418_01264); hydrogenase small subunit: hoxK (44547418_01265).

Name of this pathway: Nitrotoluene degradation - Veillonella rodentium
KEGG pathway vrm00633
Class: Metabolism > Xenobiotics biodegradation and metabolism
